PpGpp biosynthesis in Listeria aquatica FSL S10-1188

Class: Purine metabolism. Proteins placed by automatic annotation (unreviewed entries).

Sub-pathway: ppGpp from GTP
Step 1 of 2: GTP diphosphokinase (EC 2.7.6.5). Genes: MAQA_11336 (W7AWL8)
  GTP + ATP = guanosine 3'-diphosphate 5'-triphosphate + AMP [RHEA:22088]

Not placed at a step:
Other members. Genes: MAQA_07928 (W7AV52), MAQA_12446 (W7BDJ6)
